Aminoacyl-tRNA synthetases in Orrella dioscoreae

Genome GCF_900089455.2 (Betaproteobacteria); 22 of 26 orthologous groups present.

- AlaS, Alanyl-tRNA synthetase (COG0013; EC 6.1.1.7): ODI_RS09840 (WP_067760089.1, 873 aa)
  tRNA(Ala) + L-alanine + ATP = L-alanyl-tRNA(Ala) + AMP + diphosphate
- ArgS, Arginyl-tRNA synthetase (COG0018; EC 6.1.1.19): ODI_RS01100 (WP_067753600.1, 561 aa)
  tRNA(Arg) + L-arginine + ATP = L-arginyl-tRNA(Arg) + AMP + diphosphate
- AspS, Aspartyl-tRNA synthetase (COG0173; EC 6.1.1.12): ODI_RS21820 (WP_067757716.1, 596 aa)
  tRNA(Asp) + L-aspartate + ATP = L-aspartyl-tRNA(Asp) + AMP + diphosphate
- CysS, Cysteinyl-tRNA synthetase (COG0215; EC 6.1.1.16): ODI_RS15430 (WP_067754841.1, 488 aa)
  tRNA(Cys) + L-cysteine + ATP = L-cysteinyl-tRNA(Cys) + AMP + diphosphate
- GatA, Asp-tRNAAsn/Glu-tRNAGln amidotransferase A subunit or related amidase (COG0154; EC 6.3.5.7): ODI_RS00855 (WP_067754992.1, 409 aa), ODI_RS02910 (WP_067753855.1, 478 aa), ODI_RS04370 (WP_067752695.1, 603 aa), ODI_RS10060 (WP_067760000.1, 500 aa), ODI_RS10680 (WP_098020894.1, 451 aa), ODI_RS12790 (WP_067758634.1, 480 aa), ODI_RS13940 (WP_067751436.1, 441 aa), ODI_RS15855 (WP_067753796.1, 456 aa), ODI_RS17520 (WP_067748875.1, 468 aa), ODI_RS18965 (WP_067754564.1, 394 aa), ODI_RS20440 (WP_098020955.1, 502 aa), ODI_RS20750 (WP_067757203.1, 467 aa), ODI_RS21015 (WP_067757331.1, 415 aa)
  L-glutamyl-tRNA(Gln) + L-glutamine + ATP + H2O = L-glutaminyl-tRNA(Gln) + L-glutamate + ADP + phosphate + H(+)
- GatB, Asp-tRNAAsn/Glu-tRNAGln amidotransferase B subunit (COG0064): ODI_RS20445 (WP_067750755.1, 486 aa)
- GatC, Asp-tRNAAsn/Glu-tRNAGln amidotransferase C subunit (COG0721): ODI_RS20435 (WP_067750749.1, 103 aa)
- GlyS, Glycyl-tRNA synthetase beta subunit (COG0751; EC 6.1.1.14): ODI_RS05195 (WP_067755325.1, 713 aa)
  tRNA(Gly) + glycine + ATP = glycyl-tRNA(Gly) + AMP + diphosphate
- GlyQ, Glycyl-tRNA synthetase alpha subunit (COG0752; EC 6.1.1.14): ODI_RS05200 (WP_067755323.1, 303 aa)
  tRNA(Gly) + glycine + ATP = glycyl-tRNA(Gly) + AMP + diphosphate
- HisS, Histidyl-tRNA synthetase (COG0124; EC 6.1.1.21): ODI_RS09905 (WP_067760057.1, 435 aa)
  tRNA(His) + L-histidine + ATP = L-histidyl-tRNA(His) + AMP + diphosphate + H(+)
- IleS, Isoleucyl-tRNA synthetase (COG0060; EC 6.1.1.5): ODI_RS09160 (WP_231968224.1, 953 aa)
  tRNA(Ile) + L-isoleucine + ATP = L-isoleucyl-tRNA(Ile) + AMP + diphosphate
- LeuS, Leucyl-tRNA synthetase (COG0495; EC 6.1.1.4): ODI_RS14315 (WP_067751619.1, 886 aa)
  tRNA(Leu) + L-leucine + ATP = L-leucyl-tRNA(Leu) + AMP + diphosphate
- LysU, Lysyl-tRNA synthetase (class II) (COG1190; EC 6.1.1.6): ODI_RS09650 (WP_067753203.1, 507 aa)
  tRNA(Lys) + L-lysine + ATP = L-lysyl-tRNA(Lys) + AMP + diphosphate
- MetG, Methionyl-tRNA synthetase (COG0143; EC 6.1.1.10): ODI_RS19135 (WP_067754477.1, 691 aa)
  tRNA(Met) + L-methionine + ATP = L-methionyl-tRNA(Met) + AMP + diphosphate
- PheS, Phenylalanyl-tRNA synthetase alpha subunit (COG0016; EC 6.1.1.20): ODI_RS12835 (WP_067758611.1, 342 aa)
  tRNA(Phe) + L-phenylalanine + ATP = L-phenylalanyl-tRNA(Phe) + AMP + diphosphate + H(+)
- PheT, Phenylalanyl-tRNA synthetase beta subunit (COG0072; EC 6.1.1.20): ODI_RS12830 (WP_067758614.1, 808 aa)
  tRNA(Phe) + L-phenylalanine + ATP = L-phenylalanyl-tRNA(Phe) + AMP + diphosphate + H(+)
- ProS, Prolyl-tRNA synthetase (COG0442; EC 6.1.1.15): ODI_RS04475 (WP_067752748.1, 576 aa)
  tRNA(Pro) + L-proline + ATP = L-prolyl-tRNA(Pro) + AMP + diphosphate
- SerS, Seryl-tRNA synthetase (COG0172; EC 6.1.1.11): ODI_RS05725 (WP_067750404.1, 448 aa)
  (1) tRNA(Ser) + L-serine + ATP = L-seryl-tRNA(Ser) + AMP + diphosphate + H(+). (2) tRNA(Sec) + L-serine + ATP = L-seryl-tRNA(Sec) + AMP + diphosphate + H(+)
- TrpS, Tryptophanyl-tRNA synthetase (COG0180; EC 6.1.1.2): ODI_RS14480 (WP_067751703.1, 455 aa)
  tRNA(Trp) + L-tryptophan + ATP = L-tryptophyl-tRNA(Trp) + AMP + diphosphate + H(+)
- TyrS, Tyrosyl-tRNA synthetase (COG0162; EC 6.1.1.1): ODI_RS03525 (WP_067749588.1, 413 aa)
  tRNA(Tyr) + L-tyrosine + ATP = L-tyrosyl-tRNA(Tyr) + AMP + diphosphate + H(+)
- ThrS, Threonyl-tRNA synthetase (COG0441; EC 6.1.1.3): ODI_RS12985 (WP_067758545.1, 651 aa)
  tRNA(Thr) + L-threonine + ATP = L-threonyl-tRNA(Thr) + AMP + diphosphate + H(+)
- ValS, Valyl-tRNA synthetase (COG0525; EC 6.1.1.9): ODI_RS09880 (WP_067760068.1, 961 aa)
  tRNA(Val) + L-valine + ATP = L-valyl-tRNA(Val) + AMP + diphosphate
Not found in this genome: AsnS (COG0017), GRS1 (COG0423), LysS (COG1384), SepRS (COG2024)
